Pathway: Glycerolipid metabolism - Monoglobus pectinilyticus
KEGG pathway mpec00561
Organism: Monoglobus pectinilyticus (Prokaryotes > Bacteria > Clostridia > Monoglobus)
Projected from a reference pathway through KEGG orthologs, so not all of it need apply to this organism.
Only part of this genome's gene assignments is listed here.
Class: Metabolism > Lipid metabolism

Reactions
  1-Acyl-sn-glycerol 3-phosphate => Phosphatidate. Phosphatidate + CoA <=> 1-Acyl-sn-glycerol 3-phosphate + Acyl-CoA (R02241, EC 2.3.1.51). Catalysed by 1-acyl-sn-glycerol-3-phosphate acyltransferase: B9O19_00268.
  Acyl phosphate + sn-Glycerol 3-phosphate => 1-Acyl-sn-glycerol 3-phosphate. Acyl phosphate + sn-Glycerol 3-phosphate <=> 1-Acyl-sn-glycerol 3-phosphate + Orthophosphate (R12241, EC 2.3.1.275). Catalysed by acyl phosphate:glycerol-3-phosphate acyltransferase: B9O19_01668.
  1,2-Diacyl-sn-glycerol => Phosphatidate. ATP + 1,2-Diacyl-sn-glycerol <=> ADP + Phosphatidate (R02240, EC 2.7.1.107). Catalysed by diacylglycerol kinase (ATP): B9O19_00810.
  1,2-Diacyl-sn-glycerol => 3-D-Glucosyl-1,2-diacylglycerol. UDP-glucose + 1,2-Diacyl-sn-glycerol <=> UDP + 3-D-Glucosyl-1,2-diacylglycerol (R02689, EC 2.4.1.315). Catalysed by processive 1,2-diacylglycerol beta-glucosyltransferase: B9O19_01363.
  3-D-Glucosyl-1,2-diacylglycerol => Diglucosyldiacylglycerol. 3-D-Glucosyl-1,2-diacylglycerol + UDP-glucose <=> Diglucosyldiacylglycerol + UDP (R04377, EC 2.4.1.315). Catalysed by processive 1,2-diacylglycerol beta-glucosyltransferase: B9O19_01363.
  Acyl-[acyl-carrier protein] => Acyl phosphate. Acyl-[acyl-carrier protein] + Orthophosphate <=> Acyl phosphate + Acyl-carrier protein (R12240, EC 2.3.1.274). Catalysed by phosphate acyltransferase: B9O19_01855.
